Starch and sucrose metabolism in Blautia coccoides YL58
Subsystem of AGORA2 Blautia coccoides YL58, a genome-scale metabolic model of Blautia coccoides YL58, version 2.01. It holds 22 reactions and 23 genes.

reaction | equation | compartment | EC | gene rule | PMID
1,4-beta-D-Glucan glucohydrolase | cellobiose + H2O -> 2 D-glucose | cytosol | 3.2.1.21 | ADH70_RS14595 or ADH70_RS14665 or ADH70_RS07880 or ADH70_RS20655 or ADH70_RS21320 or ADH70_RS16535 or ADH70_RS00425 | -
beta-glucosidase (methyl-alpha-D-glucoside) | H2O + alpha-Methyl-D-glucoside <-> D-glucose + methanol | cytosol | 3.2.1.21 | ADH70_RS14665 or ADH70_RS14595 or ADH70_RS21320 or ADH70_RS07880 or ADH70_RS20655 or ADH70_RS16535 or ADH70_RS00425 | -
beta-glucosidase | H2O + beta-Methylglucoside <-> D-glucose + methanol | cytosol | 3.2.1.21 | ADH70_RS16535 or ADH70_RS00425 or ADH70_RS14665 or ADH70_RS14595 or ADH70_RS21320 or ADH70_RS07880 or ADH70_RS20655 | -
Maltose phosphorylase | Maltose + phosphate <-> beta D-Glucose 1-phosphate + D-glucose | cytosol | 2.4.1.8 | ADH70_RS18260 and ADH70_RS18260 | -
alpha,alpha-Trehalose:orthophosphate beta-D-glucosyltransferase | phosphate + Trehalose <-> beta D-Glucose 1-phosphate + D-glucose | cytosol | 2.4.1.64 | ADH70_RS18260 and ADH70_RS18260 | -
Maltodextrin glucosidase (dextrin) | Dextrin + 5 H2O -> 6 D-glucose | cytosol | 3.2.1.20 | ADH70_RS18175 or ADH70_RS15350 | -
beta-fructofuranosidase | H2O + Sucrose 6-phosphate -> D-Fructose + D-Glucose 6-phosphate | cytosol | 3.2.1.26 | ADH70_RS21095 or ADH70_RS01525 or ADH70_RS00330 | -
glycogen synthase (ADPGlc) | ADP alpha-D-glucoside(2-) -> ADP + Glycogen + H+ | cytosol | 2.4.1.21 | ADH70_RS02150 | -
glycogen phosphorylase | Glycogen + phosphate -> D-Glucose 1-phosphate | cytosol | - | ADH70_RS18880 | -
Isomaltose 6-alpha-D-glucanohydrolase | H2O + Isomaltose, Brachiose -> 2 D-glucose | cytosol | 3.2.1.10 | ADH70_RS15350 or ADH70_RS18175 | -
maltose-6-phosphate hydrolase | H2O + Maltose 6-phosphate -> D-Glucose 6-phosphate + D-glucose | cytosol | 3.2.1.122 | ADH70_RS14305 | -
Amylomaltase (maltotriose) | Maltose + maltotriose -> D-glucose + Maltotetraose | cytosol | 2.4.1.25 | ADH70_RS00410 or ADH70_RS09520 | -
Amylomaltase (maltotetraose) | Maltose + Maltotetraose -> D-glucose + maltopentaose | cytosol | 2.4.1.25 | ADH70_RS00410 or ADH70_RS09520 | -
Amylomaltase (maltopentaose) | Maltose + maltopentaose -> D-glucose + Maltohexaose | cytosol | 2.4.1.25 | ADH70_RS09520 or ADH70_RS00410 | -
Amylomaltase (maltohexaose) | Maltose + Maltohexaose -> D-glucose + maltoheptaose | cytosol | 2.4.1.25 | ADH70_RS09520 or ADH70_RS00410 | -
Maltodextrin glucosidase (maltoheptaose) | H2O + maltoheptaose -> D-glucose + Maltohexaose | cytosol | 3.2.1.1 | ADH70_RS18175 or ADH70_RS15350 | -
Maltodextrin glucosidase (maltohexaose) | H2O + Maltohexaose -> D-glucose + maltopentaose | cytosol | 3.2.1.1 | ADH70_RS18175 or ADH70_RS15350 | -
Maltodextrin glucosidase (maltopentaose) | H2O + maltopentaose -> D-glucose + Maltotetraose | cytosol | 3.2.1.1 | ADH70_RS15350 or ADH70_RS18175 | -
Maltodextrin glucosidase (maltotetraose) | H2O + Maltotetraose -> D-glucose + maltotriose | cytosol | 3.2.1.1 | ADH70_RS18175 or ADH70_RS15350 | -
Maltodextrin Glucosidase (Maltotriose) | H2O + maltotriose -> D-glucose + Maltose | cytosol | 3.2.1.20 | ADH70_RS18175 or ADH70_RS15350 | -
Alpha-Glucosidase | H2O + Maltose -> 2 D-glucose | cytosol | 3.2.1.20 | (ADH70_RS15350 or ADH70_RS18175) or ADH70_RS14560 or (ADH70_RS18975 or ADH70_RS01675 or ADH70_RS07925) | -
maltose O-acetyltransferase | Acetyl-CoA + Maltose <-> Acetyl-maltose + CoA | cytosol | 2.3.1.79 | ADH70_RS00105 | -

Genes: ADH70_RS00410, ADH70_RS09520, ADH70_RS14595, ADH70_RS14665, ADH70_RS07880, ADH70_RS20655, ADH70_RS21320, ADH70_RS16535, ADH70_RS00425, ADH70_RS18175, ADH70_RS15350, ADH70_RS21095, ADH70_RS01525, ADH70_RS00330, ADH70_RS18880, ADH70_RS02150, ADH70_RS14560, ADH70_RS18975, ADH70_RS01675, ADH70_RS07925, ADH70_RS14305, ADH70_RS00105, ADH70_RS18260